AGORA2 Coprococcus eutactus ERR1022301: Reactions with no subsystem
Organism: Coprococcus eutactus ERR1022301
4 reactions and 7 genes.

reaction | equation | compartment | EC | gene rule | PMID
ATP synthase (four protons for one ATP) | ADP [cytosol] + 4 H+ [extracellular space] + phosphate [cytosol] => ATP [cytosol] + H2O [cytosol] + 3 H+ [cytosol] | several | 3.6.3.14 | unknown gene and ERR1022301.contigs.RAST.CDS.575 and ERR1022301.contigs.RAST.CDS.576 and unknown gene and ERR1022301.contigs.RAST.CDS.574 and ERR1022301.contigs.RAST.CDS.572 and ERR1022301.contigs.RAST.CDS.573 and unknown genes | -
cytochrome oxidase bd (ubiquinol-8: 2 protons) | 2 H+ [cytosol] + 0.5 O2 [cytosol] + Ubiquinol-8 [cytosol] => H2O [cytosol] + 2 H+ [extracellular space] + Ubiquinone-8 [cytosol] | several | 1.10.3.14 | unknown genes and ERR1022301.contigs.RAST.CDS.1074 and unknown gene and ERR1022301.contigs.RAST.CDS.1075 | -
hydrogen:ferredoxin oxidoreductase | Reduced ferredoxin => Oxidized ferredoxin + Hydrogen | cytosol | 1.12.7.2 | - | -
bio1 | 0.0030965 10-Formyltetrahydrofolate + 0.0030965 2-Demethylmenaquinone 8 + 0.0030965 5-Methyltetrahydrofolate + 0.0030965 acyl carrier protein + 0.025011 Peptidoglycan polymer (n subunits) + 0.0030965 Adenosylcobalamin + 0.42793 L-alanine + 0.0030965 S-Adenosyl-L-methionine + 0.2467 L-arginine + 0.20083 L-asparagine + 0.20083 L-aspartate + 40.1102 ATP + 0.0030965 calcium(2+) + 0.0030965 Chloride + 0.010648 cardiolipin (tetraoctadecanoyl, n-C18:0) + 0.010648 cardiolipin (14-methyl-hexadecanoyl, anteiso-C17) + 0.010648 cardiolipin (15-methyl-hexadecanoyl, iso-C17) + 0.0030965 CoA + 0.0030965 Co2+ + 0.084104 CTP + 0.0030965 Cu2+ + 0.076147 L-cysteine + 0.018021 dATP + 0.014023 dCTP + 0.014023 dGTP + DNA replication + 0.018021 dTTP + 0.0030965 FAD + 0.0030965 Fe2+ + 0.0030965 Fe3+ + 0.21909 L-glutamine + 0.21909 L-glutamate + 0.50987 Glycine + 0.001806 glycerol teichoic acid (n=45), linked, unsubstituted + 0.001806 glycerol teichoic acid (n=45), linked, D-ala substituted + 0.001806 glycerol teichoic acid (n=45), linked, glucose substituted + 0.0030965 Reduced glutathione + 0.13541 GTP + 35.5403 H2O + 0.079264 L-histidine + 0.2418 L-isoleucine + 0.0030965 potassium + 0.37539 L-leucine + 0.28544 L-lysine + 0.1278 L-methionine + 0.0030965 magnesium + 0.0030965 Mn2+ + 0.0030965 Menaquinone 8 + 0.0030965 NAD+ + 0.0030965 NADP+ + 0.010648 phosphatidylethanolamine (dioctadecanoyl, n-C18:0) + 0.010648 Phosphatidylethanolamine (14-methyl-hexadecanoyl, anteiso-C17) + 0.010648 Phosphatidylethanolamine (15-methyl-hexadecanoyl, iso-C17) + 0.010648 Phosphatidylglycerol (dioctadecanoyl, n-C18:0) + 0.010648 Phosphatidylglycerol (14-methyl-hexadecanoyl, anteiso-C17) + 0.010648 Phosphatidylglycerol (15-methyl-hexadecanoyl, iso-C17) + 0.15452 L-phenylalanine + 0.0030965 Protoheme + 0.18435 L-proline + Protein biosynthesis + 0.0030965 Putrescine + 0.0030965 Pyridoxal 5-phosphate + 0.0030965 Ubiquinone-8 + 0.0030965 Riboflavin + RNA transcription + 0.17946 L-serine + 0.0030965 Siroheme + 0.0030965 sulfate + 0.0030965 Spermidine + 0.001885 minor teichoic acid (acetylgalactosamine glucose phosphate, n=30) + 0.0030965 5,6,7,8-Tetrahydrofolate + 0.0030965 Thiamine diphosphate + 0.21107 L-threonine + 0.047202 L-tryptophan + 0.12068 L-tyrosine + 0.025011 Undecaprenyl diphosphate + 0.090832 UTP + 0.35223 L-valine + 0.0030965 Zinc => 0.025011 Peptidoglycan polymer (n-1 subunits) + 40 ADP + 0.0030965 apoprotein + Produced biomass + 0.0030965 Cobinamide + 0.0030965 5,6-Dimethylbenzimidazole + 40 H+ + 39.9969 phosphate + 0.48461 Diphosphate | cytosol | - | - | -

Genes: ERR1022301.contigs.RAST.CDS.575, ERR1022301.contigs.RAST.CDS.576, ERR1022301.contigs.RAST.CDS.574, ERR1022301.contigs.RAST.CDS.572, ERR1022301.contigs.RAST.CDS.573, ERR1022301.contigs.RAST.CDS.1074, ERR1022301.contigs.RAST.CDS.1075